Protein lipoylation via endogenous pathway in Polaribacter atrinae

Class: Protein modification. Proteins placed by automatic annotation (unreviewed entries).

Sub-pathway: protein N(6)-(lipoyl)lysine from octanoyl-[acyl-carrier-protein]
Step 1 of 2: lipoyl(octanoyl) transferase (EC 2.3.1.181). Genes: lipB (LPB303_06160, A0A176TD87)
  octanoyl-[ACP] + L-lysyl-[protein] = N(6)-octanoyl-L-lysyl-[protein] + holo-[ACP] + H(+) [RHEA:17665]
Step 2 of 2: lipoyl synthase (EC 2.8.1.8). Genes: lipA (LPB303_09285, A0A176TBI6)
  [[Fe-S] cluster scaffold protein carrying a second [4Fe-4S](2+) cluster] + N(6)-octanoyl-L-lysyl-[protein] + 2 oxidized [2Fe-2S]-[ferredoxin] + 2 S-adenosyl-L-methionine + 4 H(+) = [[Fe-S] cluster scaffold protein] + N(6)-[(R)-dihydrolipoyl]-L-lysyl-[protein] + 4 Fe(3+) + 2 hydrogen sulfide + 2 5'-deoxyadenosine + 2 L-methionine + 2 reduced [2Fe-2S]-[ferredoxin] [RHEA:16585]
